D-glucarate degradation in Arsenicibacter rosenii

Class: Carbohydrate acid metabolism. Proteins placed by automatic annotation (unreviewed entries).

Sub-pathway: 2,5-dioxopentanoate from D-glucarate
Step 2 of 2: 5-dehydro-4-deoxyglucarate dehydratase (EC 4.2.1.41). Genes: BLX24_29125 (A0A1S2VA79)
  5-dehydro-4-deoxy-D-glucarate + H(+) = 2,5-dioxopentanoate + CO2 + H2O [RHEA:24608]
